# RNA biosynthesis > RNA polymerase II-dependent transcription > transcription initiation > TFIIa basal transcription factor heterodimer > large subunit

Organism: Schrenkiella parvula
Source: MapMan bin assignment (PLAZA 5.0)

Genes assigned to this bin (2):
- Sp1g06200
- Sp6g20760

Identifier: 15.3.3.1.1
Parent bin: RNA biosynthesis > RNA polymerase II-dependent transcription > transcription initiation > TFIIa basal transcription factor heterodimer
